# Protein homeostasis > proteolysis

Organism: Manihot esculenta
Source: MapMan bin assignment (MapMan store resource 540)

Protein homeostasis > proteolysis > cysteine-type peptidase activities (64):
- manes.08g108900
- LOC110604111 (senescence-specific cysteine protease SAG39)
- manes.14g165000
- LOC110613845 (cathepsin B-like protease 2)
- LOC110614848 (cysteine protease XCP2)
- LOC110618732 (gamma-glutamyl peptidase 5)
- LOC110629372 (deSI-like protein At4g17486)
- LOC110630403 (pyrrolidone-carboxylate peptidase)
- LOC110603794 (thiol protease aleurain-like)
- LOC110617985 (vacuolar-processing enzyme)
- LOC110603587 (deSI-like protein At4g17486)
- LOC110618185 (uncharacterized LOC110618185)
- LOC110629123 (desumoylating isopeptidase 1)
- LOC110612147 (thiol protease aleurain-like)
- LOC110609557 (senescence-specific cysteine protease SAG12)
- LOC110631261 (senescence-specific cysteine protease SAG39)
- manes.05g126900
- LOC110626869 (cysteine protease RD19A)
- manes.13g139300
- LOC110615999 (probable cysteine protease RD21B)
- LOC110630556 (vignain)
- LOC110605958 (probable cysteine protease RD19C)
- LOC110618804 (cysteine proteinase RD21A)
- LOC110606381 (low-temperature-induced cysteine proteinase)
- LOC110612704 (vacuolar-processing enzyme)
- LOC110623627 (senescence-specific cysteine protease SAG39)
- LOC110623930 (gamma-glutamyl peptidase 5)
- LOC110605324 (senescence-specific cysteine protease SAG39)
- LOC110614981 (cathepsin B-like protease 2)
- LOC110618533 (separase)
- LOC110615323 (deSI-like protein At4g17486)
- LOC122721178 (senescence-specific cysteine protease SAG39-like)
- LOC110606429 (deSI-like protein At4g17486)
- LOC110609412 (deSI-like protein At4g17486)
- LOC110623854 (cysteine proteinase RD21A)
- LOC110611830 (calpain-type cysteine protease DEK1)
- manes.s078900
- LOC110611872 (deSI-like protein At4g17486)
- LOC110603677 (vacuolar-processing enzyme)
- LOC110605163 (deSI-like protein At4g17486)
- LOC110602207 (cysteine protease XCP1)
- LOC110616952 (gamma-glutamyl peptidase 5)
- LOC110623372 (pyrrolidone-carboxylate peptidase)
- LOC110613657 (probable cysteine protease RD19B)
- LOC110630555 (senescence-specific cysteine protease SAG39)
- LOC110616526 (deSI-like protein At4g17486)
- LOC110629565 (cysteine proteinase COT44)
- LOC110605250 (vacuolar-processing enzyme)
- LOC110605651 (senescence-specific cysteine protease SAG39)
- LOC110601475 (senescence-specific cysteine protease SAG39)
- LOC110605023 (ervatamin-B)
- LOC110612200 (cysteine protease XCP1)
- LOC110625015 (probable cysteine protease RD19D)
- LOC110625907 (deSI-like protein At4g17486)
- LOC110604190 (senescence-specific cysteine protease SAG39)
- LOC110602838 (senescence-specific cysteine protease SAG39)
- LOC110628786 (vignain)
- LOC110614005 (deSI-like protein At4g17486)
- LOC110600043 (vignain)
- manes.12g107700
- LOC110614136 (senescence-specific cysteine protease SAG39)
- LOC110607002 (low-temperature-induced cysteine proteinase)
- LOC110603532 (senescence-specific cysteine protease SAG12)
- manes.15g134700

Protein homeostasis > proteolysis > serine-type peptidase activities (169):
LOC110626177, LOC110606980, LOC110609528, LOC110605030, LOC110614086, LOC110612161, LOC110614338, LOC110630007, LOC110620825, LOC110600191, manes.05g206600, LOC110612942, LOC110617608, LOC110621766, LOC110611541, LOC110616547, LOC110617231, manes.10g021400, LOC110600110, LOC110609604, manes.s019500, LOC110620490, LOC110614834, LOC110617333, LOC110621283,
manes.02g044800, manes.17g116900, LOC110626574, LOC110616715, manes.02g055000, LOC110608124, LOC110629139, manes.01g267200, LOC110603597, LOC110603916, LOC110625809, manes.11g040400, LOC110606573, LOC110618220, LOC110606907, LOC110619773, LOC110626773, manes.12g038100, LOC110614676, LOC110614161, manes.03g066700, manes.s089000, LOC110629826, LOC110605934, LOC110625995,
LOC110630777, LOC110629476, LOC110629672, LOC110610770, LOC110624830, LOC110620997, LOC110615754, LOC110605112, LOC110628464, manes.06g089300, manes.14g157700, LOC110605535, LOC110601726, manes.11g040000, manes.04g114900, LOC110605382, LOC110619605, LOC110614785, LOC110616932, LOC110602919, LOC110624611, LOC110617935, LOC110619677, LOC110620035, LOC110600566,
clpP, LOC110620998, LOC110623538, LOC110604596, LOC110609008, LOC110605115, LOC110618223, LOC110630999, LOC110616581, LOC110613469, LOC110629870, LOC110627452, LOC110614304, LOC110621987, LOC110605596, LOC110618094, manes.14g028200, manes.01g167600, LOC110614928, LOC110626363, LOC110629752, manes.s080900, LOC110623782, LOC110631406, LOC110599708,
LOC110629820, LOC110599660, manes.10g021500, LOC110624763, LOC110600643, LOC110607022, LOC110628751, LOC110630853, LOC110609116, LOC110623181, LOC110624962, LOC110631292, LOC110624921, LOC110623600, LOC110619614, LOC110601308, LOC110625345, LOC110613316, LOC110603909, LOC110603708, LOC110621410, LOC110600573, LOC110625331, LOC110616712, LOC110606123,
LOC110630887, LOC110609030, LOC110621818, LOC110621016, LOC110599646, LOC110609774, LOC110617460, LOC110625116, LOC110609634, LOC110626158, manes.18g039200, LOC110623677, LOC110602208, LOC110602718, LOC110600322, LOC110612233, LOC110600245, LOC110612939, LOC110613791, LOC110613294, LOC110624577, LOC110604088, LOC110627972, LOC110619163, LOC110623212,
LOC110617232, LOC110625720, LOC110623721, LOC110615788, manes.12g037200, LOC110626333, LOC110627196, manes.01g172600, LOC110604633, LOC110617746, LOC110624691, LOC110603466, LOC110600012, LOC110607143, LOC110612762, manes.01g069200, manes.14g157800, LOC110626575, LOC110619654

Protein homeostasis > proteolysis > aspartic-type peptidase activities (74):
LOC110626192, LOC110603439, manes.13g115700, LOC110625914, LOC110604154, LOC110618061, LOC110616122, LOC110628241, LOC110617658, LOC110606505, LOC110616763, LOC110606717, LOC110604089, manes.02g168100, LOC110623339, LOC110610682, LOC110614110, LOC110625917, LOC110616121, LOC110613372, LOC110622572, LOC110623340, LOC110609801, LOC110628659, LOC110621631,
LOC110623105, LOC110605114, LOC110612985, LOC110614459, LOC110624749, LOC110612662, LOC110606094, LOC110611986, LOC110611105, LOC110613160, manes.11g125100, LOC110612341, LOC110629592, LOC110599930, LOC110615563, LOC110629795, LOC110627800, LOC110601104, LOC110623999, LOC110615683, LOC110612171, LOC110602659, LOC110621212, LOC110606527, LOC110623318,
LOC110609835, LOC110610566, LOC110623191, LOC122724606, LOC110619720, manes.16g132800, LOC110610718, LOC110614542, LOC110612143, manes.03g184000, LOC110601409, LOC110606552, LOC110623319, LOC110617815, manes.03g183600, LOC110602878, LOC110603937, LOC110614579, manes.09g094300, LOC122721738, manes.18g060100, LOC122724525, LOC110610943, LOC110629710

Protein homeostasis > proteolysis > threonine-type peptidase activities (3):
LOC110603843, LOC110612353, LOC110630582

Protein homeostasis > proteolysis > metallopeptidase activities (77):
LOC110622795, LOC110617185, manes.s021500, LOC110603725, manes.11g022800, LOC110625936, LOC110616286, LOC110620907, manes.s020900, LOC110626798, LOC110630539, LOC110601539, LOC110605952, LOC110604781, LOC110622861, LOC110608975, LOC110617336, manes.12g016600, LOC110624845, LOC110630643, LOC110622210, LOC110619408, LOC110624284, manes.s016600, LOC110609644,
manes.s021300, manes.13g103900, LOC110615517, LOC110605368, LOC110624616, manes.s025100, LOC110619036, LOC110602542, LOC110615695, manes.02g211600, LOC110616385, LOC110611888, LOC110604164, LOC110628492, manes.18g078400, LOC110618286, manes.s025200, LOC110623078, LOC110622662, LOC110608629, manes.07g072700, manes.s016800, LOC110619536, LOC110619037, LOC110610088,
LOC110618618, LOC110603445, LOC110609566, manes.s016700, LOC110624498, LOC110615978, LOC110620723, LOC110617570, LOC110611215, LOC110606523, LOC110609875, LOC110617239, manes.02g021000, LOC110606976, LOC110616172, LOC110609839, LOC110628557, LOC110621717, LOC110611333, manes.s021000, manes.s021400, LOC110616250, LOC110612160, LOC110606833, manes.s021200,
LOC110600246, LOC110611332

Protein homeostasis > proteolysis > protease inhibitor activities (21):
- LOC110600772 (glu S.griseus protease inhibitor-like)
- LOC110602043 (kunitz type trypsin inhibitor 104)
- LOC110606521 (serpin-ZX)
- LOC110607676 (serpin-ZXA)
- LOC110609322 (cysteine proteinase inhibitor)
- LOC110609702 (kunitz type trypsin inhibitor 111)
- LOC110611169 (cytochrome P450 94A2)
- LOC110614114 (cysteine proteinase inhibitor 6)
- LOC110615456 (cysteine proteinase inhibitor B)
- LOC110615902 (serpin-ZX)
- LOC110616366 (cysteine proteinase inhibitor B)
- LOC110621392 (cysteine proteinase inhibitor A)
- LOC110622283 (subtilisin inhibitor)
- LOC110622368 (cysteine proteinase inhibitor 5)
- LOC110626731 (kunitz type trypsin inhibitor 104)
- LOC110627025 (kunitz type trypsin inhibitor 111)
- LOC110627289 (kunitz type trypsin inhibitor 104)
- LOC122723383 (cysteine proteinase inhibitor 5-like)
- manes.08g041000
- manes.11g008700
- manes.18g112900

Identifier: 19.4
Parent bin: Protein homeostasis
Child terms with annotated genes: Protein homeostasis > proteolysis > cysteine-type peptidase activities (64); Protein homeostasis > proteolysis > serine-type peptidase activities (169); Protein homeostasis > proteolysis > aspartic-type peptidase activities (74); Protein homeostasis > proteolysis > threonine-type peptidase activities (3); Protein homeostasis > proteolysis > metallopeptidase activities (77); Protein homeostasis > proteolysis > protease inhibitor activities (21)
